Organism: Hirundo rustica rustica. Proteins placed by automatic annotation (unreviewed entries).

Other members. Genes: DUI87_21309 (A0A3M0JMH7), DUI87_15741 (A0A3M0K5G6)

Pathway: glycerol degradation via glycerol kinase pathway (polyol metabolism) in Hirundo rustica rustica.
